Valine, leucine, and isoleucine metabolism in Actinoplanes derwentensis DSM 43941
Subsystem of EMBL GEMs Actinoplanes derwentensis DSM 43941, a genome-scale metabolic model of Actinoplanes derwentensis DSM 43941. It holds 19 reactions and 16 genes.
The model file names no subsystems; reactions are grouped by the subsystem or pathway that their identifiers have in BiGG, VMH, KEGG or MetaCyc, so a group may be only a fragment of its pathway.

reaction | equation | compartment | EC | gene rule | PMID
3-hydroxyisobutyryl-CoA hydrolase | H2O + (S)-3-Hydroxyisobutyryl-CoA -> Coenzyme A + H+ + 3-Hydroxy-2-methylpropanoate | cytosol | 3.1.2.4 | - | -
3-hydroxyisobutyrate dehydrogenase | Nicotinamide adenine dinucleotide + 3-Hydroxy-2-methylpropanoate -> H+ + Nicotinamide adenine dinucleotide - reduced + (S)-Methylmalonate semialdehyde | cytosol | 1.1.1.35 | - | -
Acetolactate synthase | H+ + 2 Pyruvate -> (S)-2-Acetolactate + CO2 | cytosol | 2.2.1.6 | WP_092553261.1 and WP_092553264.1 | -
Acyl CoA dehydrogenase  isobutyryl CoA | O2 + 2 Isobutyryl-CoA -> 2 H2O + 2 2-Methylprop-2-enoyl-CoA | cytosol | 1.3.99.2 | WP_092550167.1 or WP_092551731.1 | -
Dihydroxy-acid dehydratase (2,3-dihydroxy-3-methylbutanoate) | (R)-2,3-Dihydroxy-3-methylbutanoate -> 3-Methyl-2-oxobutanoate + H2O | cytosol | 4.2.1.9 | WP_092542551.1 or WP_092558284.1 | -
2-isopropylmalate synthase | 3-Methyl-2-oxobutanoate + Acetyl-CoA + H2O -> 3-Carboxy-3-hydroxy-4-methylpentanoate + Coenzyme A + H+ | cytosol | 2.3.3.13 | WP_092551526.1 or WP_092553303.1 | -
2-isopropylmalate hydratase | 2-Isopropylmaleate + H2O <-> 3-Carboxy-3-hydroxy-4-methylpentanoate | cytosol | 4.2.1.33 | WP_092553342.1 and WP_092553345.1 | -
Valine dehydrogenase | H2O + Nicotinamide adenine dinucleotide + L-Valine <-> 3-Methyl-2-oxobutanoate + H+ + Nicotinamide adenine dinucleotide - reduced + Ammonium | cytosol | 1.4.1.23, 1.4.1.9 | WP_092549906.1 | -
Valine transaminase | 2-Oxoglutarate + L-Valine <-> 3-Methyl-2-oxobutanoate + L-Glutamate | cytosol | 2.6.1.6 | WP_092553279.1 | -
Isoleucine transaminase | 2-Oxoglutarate + L-Isoleucine <-> (S)-3-Methyl-2-oxopentanoate + L-Glutamate | cytosol | 2.6.1.42 | WP_092553279.1 | -
Leucine transaminase | 2-Oxoglutarate + L-Leucine <-> 4-Methyl-2-oxopentanoate + L-Glutamate | cytosol | 2.6.1.67 | WP_092553279.1 | -
L leucine dehydrogenase | H2O + L-Leucine + Nicotinamide adenine dinucleotide <-> 4-Methyl-2-oxopentanoate + H+ + Nicotinamide adenine dinucleotide - reduced + Ammonium | cytosol | 1.4.1.9 | WP_092549906.1 | -
3-isopropylmalate dehydrogenase | 3-Carboxy-2-hydroxy-4-methylpentanoate + Nicotinamide adenine dinucleotide -> 3-Carboxy-4-methyl-2-oxopentanoate + H+ + Nicotinamide adenine dinucleotide - reduced | cytosol | 1.1.1.85 | WP_092553276.1 | -
2-Oxo-4-methyl-3-carboxypentanoate decarboxylation | 3-Carboxy-4-methyl-2-oxopentanoate + H+ -> 4-Methyl-2-oxopentanoate + CO2 | cytosol | 1.1.1.85 | none (spontaneous) | -
3-isopropylmalate dehydratase | 3-Carboxy-2-hydroxy-4-methylpentanoate <-> 2-Isopropylmaleate + H2O | cytosol | 4.2.1.33 | WP_092553342.1 and WP_092553345.1 | -
L-threonine deaminase | L-Threonine -> 2-Oxobutanoate + Ammonium | cytosol | 4.3.1.19 | WP_092545172.1 or WP_092548285.1 | -
2-aceto-2-hydroxybutanoate synthase | 2-Oxobutanoate + H+ + Pyruvate -> (S)-2-Aceto-2-hydroxybutanoate + CO2 | cytosol | 2.2.1.6 | - | -
Ketol-acid reductoisomerase (2-Acetolactate) | (S)-2-Aceto-2-hydroxybutanoate + H+ + Nicotinamide adenine dinucleotide phosphate - reduced <-> (R)-2,3-Dihydroxy-3-methylpentanoate + Nicotinamide adenine dinucleotide phosphate | cytosol | 1.1.1.86 | WP_092553267.1 | -
Dihydroxy-acid dehydratase (2,3-dihydroxy-3-methylpentanoate) | (R)-2,3-Dihydroxy-3-methylpentanoate -> (S)-3-Methyl-2-oxopentanoate + H2O | cytosol | 4.2.1.9 | WP_092542551.1 or WP_092558284.1 | -

Genes: WP_092553261.1, WP_092553264.1, WP_092550167.1, WP_092551731.1, WP_092542551.1, WP_092558284.1, WP_092553279.1, WP_092553276.1, WP_092553342.1, WP_092553345.1, WP_092551526.1, WP_092553303.1, WP_092553267.1, WP_092549906.1, WP_092545172.1, WP_092548285.1